MT-ATP8: predicted functional interactions
Reactome functional interaction network. Organism: Homo sapiens.

MT-ATP8 has a predicted functional interaction (classifier score) with MT-ND4 (0.94), MT-ND4L (0.91).